A KEGG organism pathway
Organism: Microcoleus vaginatus (Prokaryotes > Bacteria > Cyanobacteriota > Microcoleus)
Projected from a reference pathway through KEGG orthologs, so not all of it need apply to this organism.

[Genes]
- wcaI (D0A34_02415): colanic acid biosynthesis glycosyltransferase WcaI [K03208]
- wcaF (D0A34_02910): colanic acid biosynthesis acetyltransferase WcaF [K03818; EC 2.3.1.-]
- D0A34_09915: undecaprenyl/decaprenyl-phosphate alpha-N-acetylglucosaminyl 1-phosphate transferase [K02851; EC 2.7.8.33, 2.7.8.35]
- D0A34_01610: MBOAT family protein [K19294]
- cysE (D0A34_26430): serine O-acetyltransferase [K00640; EC 2.3.1.30]
- D0A34_10860: serine acetyltransferase [K00640; EC 2.3.1.30]
- D0A34_10870: serine acetyltransferase [K00640; EC 2.3.1.30]
- cysE (D0A34_11880): serine O-acetyltransferase [K00640; EC 2.3.1.30]

Name of this pathway: Exopolysaccharide biosynthesis - Microcoleus vaginatus
KEGG pathway mvag00543
Class: Metabolism > Glycan biosynthesis and metabolism
